# Protein translocation > mitochondrion > outer mitochondrion membrane TOM translocation system > component Tom5

Organism: Populus trichocarpa
Source: MapMan bin assignment (PLAZA 5.0)

Genes assigned to this bin (1):
- LOC18105751 (mitochondrial import receptor subunit TOM5 homolog)

Identifier: 23.2.1.1
Parent bin: Protein translocation > mitochondrion > outer mitochondrion membrane TOM translocation system
